L-methionine biosynthesis via salvage pathway in Paenibacillus elgii

Class: Amino-acid biosynthesis. Proteins placed by automatic annotation (unreviewed entries).

Sub-pathway: S-methyl-5-thio-alpha-D-ribose 1-phosphate from S-methyl-5'-thioadenosine (hydrolase route)
Step 2 of 2: S-methyl-5-thioribose kinase (EC 2.7.1.100). Genes: mtnK (AV654_17260, A0A163YCU3)
  5-(methylsulfanyl)-D-ribose + ATP = 5-(methylsulfanyl)-alpha-D-ribose 1-phosphate + ADP + H(+) [RHEA:22312]

Sub-pathway: L-methionine from S-methyl-5-thio-alpha-D-ribose 1-phosphate
Step 1 of 6: S-methyl-5-thioribose-1-phosphate isomerase (EC 5.3.1.23). Genes: mtnA (AV654_17255, A0A165R6H9)
  5-(methylsulfanyl)-alpha-D-ribose 1-phosphate = 5-(methylsulfanyl)-D-ribulose 1-phosphate [RHEA:19989]
Step 2 of 6: methylthioribulose 1-phosphate dehydratase (EC 4.2.1.109). Genes: mtnB (AV654_23285, A0A163WHZ6)
  5-(methylsulfanyl)-D-ribulose 1-phosphate = 5-methylsulfanyl-2,3-dioxopentyl phosphate + H2O [RHEA:15549]
Step 4 of 6: 2-hydroxy-3-keto-5-methylthiopentenyl-1-phosphate phosphatase (EC 3.1.3.87). Genes: mtnX (AV654_23280, A0A163WHY6)
  2-hydroxy-5-methylsulfanyl-3-oxopent-1-enyl phosphate + H2O = 1,2-dihydroxy-5-(methylsulfanyl)pent-1-en-3-one + phosphate [RHEA:14481]
Step 5 of 6: acireductone dioxygenase (Ni(2+)-requiring) (EC 1.13.11.53); acireductone dioxygenase (Fe(2+)-requiring) (EC 1.13.11.54). Genes: mtnD (AV654_13550, A0A161UQW3)
  1,2-dihydroxy-5-(methylsulfanyl)pent-1-en-3-one + O2 = 3-(methylsulfanyl)propanoate + CO + formate + 2 H(+) [RHEA:14161]
  1,2-dihydroxy-5-(methylsulfanyl)pent-1-en-3-one + O2 = 4-methylsulfanyl-2-oxobutanoate + formate + 2 H(+) [RHEA:24504]

Not placed at a step:
Other members. Genes: AV654_06745 (A0A161UCC5)
